Organism: Phyllobacterium zundukense. Proteins placed by automatic annotation (unreviewed entries).

Sub-pathway: 1-deoxy-D-xylulose 5-phosphate from D-glyceraldehyde 3-phosphate and pyruvate
Step 1 of 1: 1-deoxy-D-xylulose-5-phosphate synthase (EC 2.2.1.7). Genes: dxs (B5P45_23660, A0A2N9VRC9)
  D-glyceraldehyde 3-phosphate + pyruvate + H(+) = 1-deoxy-D-xylulose 5-phosphate + CO2 [RHEA:12605]

Pathway: 1-deoxy-D-xylulose 5-phosphate biosynthesis (metabolic intermediate biosynthesis) in Phyllobacterium zundukense.
